Organism: Rattus norvegicus (translated from human by orthology)

Regulation collected from pathway and interaction resources:
A0A0G2JSI8 regulates transcription of [this gene product] [HTRIdb; PMID 20610535]
E2f4 regulates transcription of [this gene product] [HTRIdb; PMID 17531812]
Nr1i2 (Nuclear receptor subfamily 1 group I member 2) induces transcription of [this gene product] [HTRI, HTRIdb, DoRothEA confidence D; PMID 19129222]

Target: Lmf1
Identifier: A0A8I6ABF2